Organism: Erigeron canadensis
Source: MapMan bin assignment (PLAZA 5.0)

Genes assigned to this bin (1):
- ECA232G1252

MapMan bin: RNA processing > organelle machinery > pre-mRNA splicing > mitochondrial RNA splicing > splicing factor (ABO5)
Identifier: 16.11.4.2.3
Parent bin: RNA processing > organelle machinery > pre-mRNA splicing > mitochondrial RNA splicing
